# Pentose phosphate pathway - Corynebacterium riegelii
KEGG pathway crie00030
Organism: Corynebacterium riegelii (Prokaryotes > Bacteria > Actinomycetota > Corynebacterium)
Derived from the reference map by orthology, which does not show that the pathway is active here.
Only part of this genome's gene assignments is listed here.
Class: Metabolism > Carbohydrate metabolism

The pentose phosphate pathway is a process of glucose turnover that produces NADPH as reducing equivalents and pentoses as essential parts of nucleotides. There are two different phases in the pathway. One is irreversible oxidative phase in which glucose-6P is converted to ribulose-5P by oxidative decarboxylation, and NADPH is generated. The other is reversible non-oxidative phase in which phosphorylated sugars are interconverted to generate xylulose-5P, ribulose-5P, and ribose-5P. Phosphoribosyl pyrophosphate (PRPP) formed from ribose-5P is an activated compound used in the biosynthesis of histidine and purine/pyrimidine nucleotides. This pathway map also shows the Entner-Doudoroff pathway where 6-P-gluconate is dehydrated and then cleaved into pyruvate and glyceraldehyde-3P.

## Pentose phosphate pathway, oxidative phase, glucose-6P => ribulose-5P (module M00006, complete in this genome)
1) beta-D-Glucose 6-phosphate => D-Glucono-1,5-lactone 6-phosphate. beta-D-Glucose 6-phosphate + NADP+ <=> D-Glucono-1,5-lactone 6-phosphate + NADPH + H+ (R02736, EC 1.1.1.363, 1.1.1.49). Catalysed by glucose-6-phosphate 1-dehydrogenase: AK829_03175. Alternatively: beta-D-Glucose 6-phosphate + NAD+ <=> D-Glucono-1,5-lactone 6-phosphate + NADH + H+ (R10907, EC 1.1.1.363). Catalysed by glucose-6-phosphate 1-dehydrogenase: AK829_03175.
2) D-Glucono-1,5-lactone 6-phosphate => 6-Phospho-D-gluconate. D-Glucono-1,5-lactone 6-phosphate + H2O <=> 6-Phospho-D-gluconate (R02035, EC 3.1.1.31). Catalysed by 6-phosphogluconolactonase: AK829_03165.
3) 6-Phospho-D-gluconate => D-Ribulose 5-phosphate. 6-Phospho-D-gluconate + NADP+ <=> D-Ribulose 5-phosphate + CO2 + NADPH + H+ (R01528, EC 1.1.1.44). Catalysed by 6-phosphogluconate dehydrogenase: AK829_03660. Alternatively: 6-Phospho-D-gluconate + NAD+ <=> D-Ribulose 5-phosphate + CO2 + NADH + H+ (R10221, EC 1.1.1.343). Catalysed by 6-phosphogluconate dehydrogenase: AK829_03660.

## Pentose phosphate pathway (Pentose phosphate cycle) (module M00004, partly present)
1) beta-D-Glucose 6-phosphate => D-Glucono-1,5-lactone 6-phosphate. Reaction R02736 (AK829_03175), as in step 1 of module M00006. Alternatively: Reaction R10907 (AK829_03175), as in step 1 of module M00006.
2) D-Glucono-1,5-lactone 6-phosphate => 6-Phospho-D-gluconate. Reaction R02035 (AK829_03165), as in step 2 of module M00006.
3) 6-Phospho-D-gluconate => D-Ribulose 5-phosphate. Reaction R01528 (AK829_03660), as in step 3 of module M00006. Alternatively: Reaction R10221 (AK829_03660), as in step 3 of module M00006.
4) D-Ribulose 5-phosphate <=> D-Xylulose 5-phosphate (R01529, EC 5.1.3.1). Catalysed by ribulose-phosphate 3-epimerase: AK829_03095.
5) From the product of step 3: D-Ribulose 5-phosphate <=> D-Ribose 5-phosphate. D-Ribose 5-phosphate <=> D-Ribulose 5-phosphate (R01056, EC 5.3.1.6). Catalysed by ribose 5-phosphate isomerase B: AK829_00330.
6) D-Ribose 5-phosphate + D-Xylulose 5-phosphate <=> Sedoheptulose 7-phosphate + D-Glyceraldehyde 3-phosphate. Reaction R01641.
7) Sedoheptulose 7-phosphate + D-Glyceraldehyde 3-phosphate <=> D-Erythrose 4-phosphate + D-Fructose 6-phosphate (R08575, EC 2.2.1.2). Catalysed by transaldolase: AK829_03180.
8) D-Erythrose 4-phosphate + D-Xylulose 5-phosphate <=> D-Fructose 6-phosphate + D-Glyceraldehyde 3-phosphate. Reaction R01067.
9) D-Fructose 6-phosphate <=> alpha-D-Glucose 6-phosphate. alpha-D-Glucose 6-phosphate <=> D-Fructose 6-phosphate (R13199, EC 5.3.1.9). Catalysed by glucose-6-phosphate isomerase: AK829_06070.
10) alpha-D-Glucose 6-phosphate <=> beta-D-Glucose 6-phosphate (R02739, EC 5.3.1.9). Catalysed by glucose-6-phosphate isomerase: AK829_06070.

## Formaldehyde assimilation, ribulose monophosphate pathway (module M00345, partly present)
1) D-Ribulose 5-phosphate + Formaldehyde <=> D-arabino-Hex-3-ulose 6-phosphate. Reaction R05338.
2) D-arabino-Hex-3-ulose 6-phosphate <=> D-Fructose 6-phosphate. Reaction R05339.
3) D-Fructose 6-phosphate => D-Fructose 1,6-bisphosphate. ATP + D-Fructose 6-phosphate <=> ADP + D-Fructose 1,6-bisphosphate (R00756, EC 2.7.1.11). Catalysed by ATP-dependent phosphofructokinase / diphosphate-dependent phosphofructokinase: AK829_04395.
4) D-Fructose 1,6-bisphosphate <=> D-Glyceraldehyde 3-phosphate. D-Fructose 1,6-bisphosphate <=> Glycerone phosphate + D-Glyceraldehyde 3-phosphate (R01068, EC 4.1.2.13). Catalysed by fructose-bisphosphate aldolase, class II: AK829_11375.

## Further reactions
* D-Ribose 5-phosphate <=> 5-Phospho-alpha-D-ribose 1-diphosphate. ATP + D-Ribose 5-phosphate <=> AMP + 5-Phospho-alpha-D-ribose 1-diphosphate (R01049, EC 2.7.6.1). Catalysed by ribose-phosphate pyrophosphokinase: AK829_05640.
* D-Fructose 6-phosphate <=> D-Fructose 1,6-bisphosphate. Diphosphate + D-Fructose 6-phosphate <=> Orthophosphate + D-Fructose 1,6-bisphosphate (R00764, EC 2.7.1.90). Catalysed by ATP-dependent phosphofructokinase / diphosphate-dependent phosphofructokinase: AK829_04395.
* D-Fructose 1,6-bisphosphate => D-Fructose 6-phosphate. D-Fructose 1,6-bisphosphate + H2O <=> D-Fructose 6-phosphate + Orthophosphate (R00762, EC 3.1.3.11). Catalysed by fructose-1,6-bisphosphatase II: glpX (AK829_05495).
* alpha-D-Glucose 6-phosphate <=> beta-D-Fructose 6-phosphate (R02740, EC 5.3.1.9). Catalysed by glucose-6-phosphate isomerase: AK829_06070.
* D-Ribose <=> D-Ribose 5-phosphate. ATP + D-Ribose <=> ADP + D-Ribose 5-phosphate (R01051, EC 2.7.1.15). Catalysed by ribokinase: AK829_00550.
* alpha-D-Ribose 1-phosphate <=> D-Ribose 5-phosphate (R01057, EC 5.4.2.2). Catalysed by phosphoglucomutase: AK829_00030.
* 2-Deoxy-D-ribose 5-phosphate <=> D-Glyceraldehyde 3-phosphate. 2-Deoxy-D-ribose 5-phosphate <=> D-Glyceraldehyde 3-phosphate + Acetaldehyde (R01066, EC 4.1.2.4). Catalysed by deoxyribose-phosphate aldolase: AK829_00230.
* Deoxyribose <=> 2-Deoxy-D-ribose 5-phosphate. 2-Deoxy-D-ribose 5-phosphate + ADP <=> Deoxyribose + ATP (R02750, EC 2.7.1.15). Catalysed by ribokinase: AK829_00550.

## Modules complete in this genome
* PRPP biosynthesis, ribose-5P => PRPP (M00005)
* Pentose phosphate pathway, oxidative phase, glucose-6P => ribulose-5P (M00006)
